Organism: Homo sapiens
Evidence: text mining, prediction, high-throughput screens or automatic expansion of pathway diagrams; not curated as such by hand

Text-mined or predicted regulation:
[this gene product] ([this gene product]) induces transcription of [this gene product] [ExTRI; PMID 11404025]
Transcription factors without a cited paper, each regulates transcription of [this gene product]: CBX2, E2F6, KDM5B, NANOG, PCGF2, ZNF263 [ReMap, DoRothEA confidence D]; CEBPA, CTCF, E2F1, EGR1, FOXA1, GATA2, GATA3, HNF4A, MITF, SOX2, STAT1, TFAP2C [PAZAR, DoRothEA confidence D]; CTBP2, SUZ12, TCF12 [ENCODE-proximal]; PRDM14 [PAZAR, ReMap, DoRothEA confidence B]

Target: SIM2
Identifier: Q14190
Protein name: Single-minded homolog 2